7,8-dihydroneopterin triphosphate biosynthesis in Colwellia psychrerythraea

Class: Cofactor biosynthesis. Proteins placed by automatic annotation (unreviewed entries).

Sub-pathway: 7,8-dihydroneopterin triphosphate from GTP
Step 1 of 1: GTP cyclohydrolase I (EC 3.5.4.16). Genes: folE (ND2E_3933, A0A099KEE0), folE2 (ND2E_1032, A0A099KYH4)
  GTP + H2O = 7,8-dihydroneopterin 3'-triphosphate + formate + H(+) [RHEA:17473]
